Organism: Prevotella aff. ruminicola Tc2-24. Proteins placed by automatic annotation (unreviewed entries).

Member: 3-deoxy-8-phosphooctulonate synthase (EC 2.5.1.55). Genes: SAMN04487850_0726 (A0A1I0MJI9)
  D-arabinose 5-phosphate + phosphoenolpyruvate + H2O = 3-deoxy-alpha-D-manno-2-octulosonate-8-phosphate + phosphate [RHEA:14053]

Pathway: lipopolysaccharide biosynthesis (bacterial outer membrane biogenesis) in Prevotella aff. ruminicola Tc2-24.
